L-cysteine biosynthesis in Trifolium subterraneum

Class: Amino-acid biosynthesis. Proteins placed by automatic annotation (unreviewed entries).

Other members. Genes: TSUD_128470 (A0A2Z6M129), TSUD_256620 (A0A2Z6M7B4), TSUD_360660 (A0A2Z6MDM1)
